Vesicle trafficking > Golgi-ER retrograde trafficking > vesicle tethering > DSL1 tethering complex > component MAG2
Capsicum annuum, MapMan bin assignment (PLAZA 5.0)

Identifier: 22.2.3.2.1
Parent bin: Vesicle trafficking > Golgi-ER retrograde trafficking > vesicle tethering > DSL1 tethering complex

Genes assigned to this bin (3):
- CAN.G1058.44
- CAN.G1024.1
- CAN.G1305.11
